Methylglyoxal degradation in Legionella sainthelensi

Class: Secondary metabolite metabolism. Proteins placed by automatic annotation (unreviewed entries).

Sub-pathway: (R)-lactate from methylglyoxal
Step 2 of 2: hydroxyacylglutathione hydrolase (EC 3.1.2.6). Genes: gloB (CAB17_09980, A0A2H5FLH0)
  an S-(2-hydroxyacyl)glutathione + H2O = a 2-hydroxy carboxylate + glutathione + H(+) [RHEA:21864]
